Organism: Ostreococcus lucimarinus
Source: MapMan bin assignment (Mercator4 X4, Ensembl Plants 39)

Genes assigned to this bin (1):
- OSTLU_9485 (hypothetical protein)

MapMan bin: RNA processing > RNA quality control Exon Junction complex (EJC) > core components > Y14 component
Identifier: 16.3.1.3
Parent bin: RNA processing > RNA quality control Exon Junction complex (EJC) > core components
